Ahi1
Organism: Rattus norvegicus (translated from human by orthology)
Identifier: F1M9F9

Regulation collected from pathway and interaction resources:
1. Hap1 activates Ahi1 [SIGNOR; PMID 23532844]
2. A0A0G2JSI8 regulates transcription of Ahi1 [HTRIdb; PMID 20610535]
3. Foxp3 regulates transcription of Ahi1 [HTRIdb; PMID 20554955]
4. Runx1 regulates transcription of Ahi1 [PAZAR, ReMap, DoRothEA confidence B; PMID 20019798]